Pyruvate fermentation to lactate in Zingiber officinale

Class: Fermentation. Proteins placed by automatic annotation (unreviewed entries).

Sub-pathway: (S)-lactate from pyruvate
Step 1 of 1: L-lactate dehydrogenase (EC 1.1.1.27). Genes: ZIOFF_053353 (A0A8J5FG62), ZIOFF_057536 (A0A8J5KAB5)
  (S)-lactate + NAD(+) = pyruvate + NADH + H(+) [RHEA:23444]
